External stimuli response > symbiont > symbiosis signalling pathway > transcription factor (ERN1)
Durio zibethinus, MapMan bin assignment (PLAZA 5.0)

Identifier: 26.10.1.7
Parent bin: External stimuli response > symbiont > symbiosis signalling pathway

Genes assigned to this bin (13):
- Duzib068G1066
- Duzib084G0463
- Duzib128G0563
- Duzib133G0095
- Duzib138G1589
- Duzib147G1435
- Duzib168G1419
- Duzib170G0160
- Duzib177G0057
- Duzib187G0246
- Duzib205G1325
- Duzib251G0553
- Duzib264G0301
